Nucleotide Metabolism in Allofustis seminis DSM 15817
Subsystem of EMBL GEMs Allofustis seminis DSM 15817, a genome-scale metabolic model of Allofustis seminis DSM 15817. It holds 4 reactions and 4 genes.
The model file names no subsystems; reactions are grouped by the subsystem or pathway that their identifiers have in BiGG, VMH, KEGG or MetaCyc, so a group may be only a fragment of its pathway.

1. Adenylate kinase (Inorganic triphosphate) (ADK2), EC 2.7.4.3
   AMP + Inorganic triphosphate ⇌ ADP + Diphosphate  (cytosol)
   Genes: WP_018659687.1

2. CMP deaminase (CMPDAi), EC 3.5.4.12
   CMP + H+ + H2O → Ammonium + UMP  (cytosol)
   Genes: WP_018658896.1

3. CTP synthase  NH3 (CTPS1), EC 6.3.4.2
   ATP + Ammonium + UTP → ADP + CTP + 2 H+ + Phosphate  (cytosol)
   Genes: WP_018659620.1

4. 5-Methylcytosine aminohydrolase (MCSNAH), EC 3.5.4.1
   H+ + H2O + 5-Methylcytosine ⇌ Ammonium + Thymine  (cytosol)
   Genes: WP_018659730.1